Organism: Aureobasidium pullulans EXF-150. Proteins placed by automatic annotation (unreviewed entries).

Member: deoxyhypusine monooxygenase (EC 1.14.99.29). Genes: LIA1 (M438DRAFT_316782, A0A074XIK3)
  [eIF5A protein]-deoxyhypusine + AH2 + O2 = [eIF5A protein]-hypusine + A + H2O [RHEA:14101]

Pathway: eIF5A hypusination (protein modification) in Aureobasidium pullulans EXF-150.
